GDP-alpha-D-mannose biosynthesis in Serratia ficaria

Class: Nucleotide-sugar biosynthesis. Proteins placed by automatic annotation (unreviewed entries).

Sub-pathway: GDP-alpha-D-mannose from alpha-D-mannose 1-phosphate (GTP route)
Step 1 of 1: mannose-1-phosphate guanylyltransferase (EC 2.7.7.13). Genes: manC1 (SAMEA4384070_01642, A0A240BRZ1)
  alpha-D-mannose 1-phosphate + GTP + H(+) = GDP-alpha-D-mannose + diphosphate [RHEA:15229]
